L-rhamnose metabolism in Marinibacterium profundimaris

Class: Carbohydrate metabolism. Proteins placed by automatic annotation (unreviewed entries).

Member: L-rhamnose mutarotase (EC 5.1.3.32). Genes: rhaM (ATO3_19545, A0A225NF75)
  alpha-L-rhamnose = beta-L-rhamnose [RHEA:25584]
